Pathway: Integrated stress response (ISR) signaling pathway - Aromatoleum bremense
KEGG pathway abre04156
Organism: Aromatoleum bremense (Prokaryotes > Bacteria > Betaproteobacteria > Aromatoleum)
Projected from a reference pathway through KEGG orthologs, so not all of it need apply to this organism.
Class: Cellular Processes > Cell growth and death

[Genes]
- htpG (pbN1_06500): Chaperone protein [K04079]
- tRNA-Met (pbN1_11451): tRNA-Met [K14230]
- tRNA-Ile4 (pbN1_28531): tRNA-Ile [K14230]
- tRNA-fMet (pbN1_31411): tRNA-fMet [K14230]
- dnaK1 (pbN1_07000): Chaperone protein [K04043]
- dnaK2 (pbN1_38410): Chaperone protein [K04043]
- groL (pbN1_10570): 60 kDa chaperonin [K04077; EC 5.6.1.7]
- chaC (pbN1_41710): Gamma-glutamylcyclotransferase [K07232; EC 4.3.2.7]
